Glycolysis in Yangia pacifica DSM 26894
Subsystem of EMBL GEMs Yangia pacifica DSM 26894, a genome-scale metabolic model of Yangia pacifica DSM 26894. It holds 3 reactions and 4 genes.
The model file names no subsystems; reactions are grouped by the subsystem or pathway that their identifiers have in BiGG, VMH, KEGG or MetaCyc, so a group may be only a fragment of its pathway.

1. Dehydrogluconokinase (2DHGLCK), EC 2.7.1.13
   ATP + 2 H+ + 2-Dehydro-D-gluconate => ADP + 6-Phospho-2-dehydro-D-gluconate  (cytosol)
   Genes: WP_092427475.1

2. Phosphogluconate 2 dehydrogenase (PGLCNDH), EC 1.1.1.43
   NADPH + 6-Phospho-2-dehydro-D-gluconate <=> 6-Phospho-D-gluconate + 2 H+ + NADP+  (cytosol)
   Genes: WP_092423676.1

3. GADktpp, EC 1.1.99.3
   FAD [cytosol] + D-Gluconate [periplasm] <=> FADH2 [cytosol] + 2-Dehydro-D-gluconate [periplasm]
   Genes: WP_092430422.1 and WP_092430424.1